FMN biosynthesis in Apilactobacillus bombintestini

Class: Cofactor biosynthesis. Proteins placed by automatic annotation (unreviewed entries).

Sub-pathway: FMN from riboflavin (ATP route)
Step 1 of 1: riboflavin kinase (EC 2.7.1.26); FAD synthase (EC 2.7.7.2). Genes: ribF (D7I45_02980, A0A387ATF3)
  riboflavin + ATP = FMN + ADP + H(+) [RHEA:14357]
  FMN + ATP + H(+) = FAD + diphosphate [RHEA:17237]
